MapMan bin: RNA processing > organelle machinery > pre-mRNA splicing > plastidial RNA splicing > splicing factor (HPE1)
Species: Zea mays
Database: MapMan bin assignment (PLAZA 5.0)
Identifier: 16.11.4.1.6
Parent bin: RNA processing > organelle machinery > pre-mRNA splicing > plastidial RNA splicing

Genes assigned to this bin (1):
- LOC100276961 (uncharacterized LOC100276961)
